Organism: Nocardiopsis flavescens. Proteins placed by automatic annotation (unreviewed entries).

Sub-pathway: (S)-malate from isocitrate
Step 2 of 2: malate synthase (EC 2.3.3.9). Genes: SAMN05421803_102216 (A0A1M6EAG8)
  glyoxylate + acetyl-CoA + H2O = (S)-malate + CoA + H(+) [RHEA:18181]

Pathway: glyoxylate cycle (carbohydrate metabolism) in Nocardiopsis flavescens.
